# RNA degradation - Psychrobacillus psychrotolerans
KEGG pathway ppst03018
Organism: Psychrobacillus psychrotolerans (Prokaryotes > Bacteria > Bacilli > Psychrobacillus)
The steps and any description are KEGG's general ones. This genome's genes are matched to them by orthology.
Only part of this genome's gene assignments is listed here.
Class: Genetic Information Processing > Folding, sorting and degradation

The correct processing, quality control and turnover of cellular RNA molecules are critical to many aspects in the expression of genetic information. In eukaryotes, two major pathways of mRNA decay exist and both pathways are initiated by poly(A) shortening of the mRNA. In the 5' to 3' pathway, this is followed by decapping which then permits the 5' to 3' exonucleolytic degradation of transcripts. In the 3' to 5' pathway, the exosome, a large multisubunit complex, plays a key role. The exosome exists in archaeal cells, too. In bacteria, endoribonuclease E, a key enzyme involved in RNA decay and processing, organizes a protein complex called degradosome. RNase E or R interacts with the phosphate-dependent exoribonuclease polynucleotide phosphorylase, DEAD-box helicases, and additional factors in the RNA-degrading complex.

## Genes
* eno (ACN6MU_10680): enolase 1/2/3 [K01689; EC 4.2.1.11]
* rho (ACN6MU_12690): transcription termination factor Rho [K03628]
* dnaK (ACN6MU_07800): molecular chaperone DnaK [K04043]
* groL (ACN6MU_18745): chaperonin GroEL [K04077; EC 5.6.1.7]
* rnjA (ACN6MU_02205): ribonuclease J [K12574; EC 3.1.-.-]
* rny (ACN6MU_03350): ribonucrease Y [K18682; EC 3.1.-.-]
